Organism: Rattus norvegicus (translated from human by orthology)
Evidence: text mining, prediction, high-throughput screens or automatic expansion of pathway diagrams; not curated as such by hand

Text-mined or predicted regulation:
Transcription factors without a cited paper, each regulates transcription of [this gene product]: A0A8I5ZJF5, Irf2 [ReMap, DoRothEA confidence D]; A0A8I5ZMQ8, Egr1, Esr1, Foxa1, Hnf4a, Prdm14, Tfap2c [PAZAR, DoRothEA confidence D]

Target: Shroom1
Identifier: A0A8I5ZRQ2